acetaldehyde biosynthesis I

Organism: Phyllostachys edulis
Source: MosobambooCyc enzyme list, placed on PMN pathways by enzyme name (computationally predicted pathway/genome database)

Identifier: PWY-6333
Synonyms: anoxic acetaldehyde biosynthesis; flooding related acetaldehyde biosynthesis
Pathway class: Acetaldehyde Biosynthesis
Linked pathways: pyruvate -> glycolysis I (from glucose 6-phosphate)
Evidence in the reference record: experimental
References: PMID 12857811

Summary (from the reference record of this pathway):
Acetaldehyde is one of the products that are released by plants into the atmosphere. This compound is reactive and of immense interest to atmospheric chemists, who are not able to account for large amounts of biogenic acetaldehyde [PMID 19538397]. This pathway describes the biosynthesis of acetaldehyde under flooding conditions. Under these conditions acetaldehyde is primarily emmited from the roots. One source of acetaldehyde is ethanol, which is produced under anoxic conditions. The ethanol is reduced to acetaldehyde by alcohol dehydrogenase enzymes. Another source for acetaldehyde is pyruvate. The roots use glycosis as the main source of ATP under flooding, resulting in pyruvate formation. The pyruvate is decarboxylated by the pyruvate decarboxylase (PDC) to form acetaldehyde. Pyruvic decarboxylase (PDC) is essential for the survival of plants under anaerobic conditions [PMID 8806407]. Sequence comparison of cis-regulating signals of acetaldehyde dehydrogenase (adh) from different species such as Nicotiana tabacum, Pisum sativum and Zea mays showed that a short stretch of the promoter region may be involved in the anaerobic regulation of plant adh genes [PMID 3309331].

Reactions in order:
1. ethanol + NAD+ <=> acetaldehyde + NADH + H+ (EC 1.1.1.1; ALCOHOL-DEHYDROG-RXN)
   enzyme: alcohol dehydrogenase, encoded by PH02Gene05455, PH02Gene21280, PH02Gene28607, PH02Gene05879, PH02Gene10975, PH02Gene10631, PH02Gene39668, PH02Gene40755, PH02Gene15276, PH02Gene15278, PH02Gene18233, PH02Gene32237, PH02Gene33188, PH02Gene33378, PH02Gene33379, PH02Gene33381, PH02Gene39803, PH02Gene40827, PH02Gene40828, PH02Gene12154, PH02Gene49591, PH02Gene50093, PH02Gene50387, PH02Gene51145

Genes (24): PH02Gene05455, PH02Gene21280, PH02Gene28607, PH02Gene05879, PH02Gene10975, PH02Gene10631, PH02Gene39668, PH02Gene40755, PH02Gene15276, PH02Gene15278, PH02Gene18233, PH02Gene32237, PH02Gene33188, PH02Gene33378, PH02Gene33379, PH02Gene33381, PH02Gene39803, PH02Gene40827, PH02Gene40828, PH02Gene12154, PH02Gene49591, PH02Gene50093, PH02Gene50387, PH02Gene51145
